Alginate biosynthesis in Legionella busanensis

Class: Glycan biosynthesis. Proteins placed by automatic annotation (unreviewed entries).

Other members. Genes: NCTC13316_00298 (A0A378JHH5), dltB (NCTC13316_00297, A0A378JJ47)
